Pathway: Bacterial secretion system - Thermococcus barophilus
KEGG pathway tba03070
Organism: Thermococcus barophilus (Prokaryotes > Archaea > Methanobacteriota > Thermococcus)
Derived from the reference map by orthology, which does not show that the pathway is active here.
Only part of this genome's gene assignments is listed here.
Class: Environmental Information Processing > Membrane transport

## Genes
- TERMP_00115: preprotein translocase secY-like subunit [K03076]
- TERMP_00259: signal recognition particle [K03106; EC 3.6.5.4]
- TERMP_00503: FtsY-like signal recognition particle receptor protein, alpha subunit [K03110]
